A KEGG organism pathway
Organism: Bombus vosnesenskii (yellow-faced bumblebee) (Eukaryotes > Animals > Insects > Hymenoptera)
Projected from a reference pathway through KEGG orthologs, so not all of it need apply to this organism.

Reaction sequence 1:
1) Acetyl-[acyl-carrier protein] + Malonyl-[acyl-carrier protein] => Acetoacetyl-[acp]. Acetyl-[acyl-carrier protein] + Malonyl-[acyl-carrier protein] <=> Acetoacetyl-[acp] + CO2 + Acyl-carrier protein (R04355, EC 2.3.1.179, 2.3.1.85). Catalysed by fatty acid synthase, animal type: 117232671, FASN1 (117234004); 3-oxoacyl-[acyl-carrier-protein] synthase II: 117239692.
2) Acetoacetyl-[acp] <=> (3R)-3-Hydroxybutanoyl-[acyl-carrier protein]. (3R)-3-Hydroxybutanoyl-[acyl-carrier protein] + NADP+ <=> Acetoacetyl-[acp] + NADPH + H+ (R04533, EC 2.3.1.85). Catalysed by fatty acid synthase, animal type: 117232671, FASN1.
3) (3R)-3-Hydroxybutanoyl-[acyl-carrier protein] <=> But-2-enoyl-[acyl-carrier protein]. (3R)-3-Hydroxybutanoyl-[acyl-carrier protein] <=> But-2-enoyl-[acyl-carrier protein] + H2O (R04428, EC 2.3.1.85). Catalysed by fatty acid synthase, animal type: 117232671, FASN1.
4) But-2-enoyl-[acyl-carrier protein] <=> Butyryl-[acp]. Butyryl-[acp] + NADP+ <=> But-2-enoyl-[acyl-carrier protein] + NADPH + H+ (R04430, EC 2.3.1.85, 1.3.1.-). Catalysed by fatty acid synthase, animal type: 117232671, FASN1; mitochondrial enoyl-[acyl-carrier protein] reductase / trans-2-enoyl-CoA reductase: 117241787.
5) Butyryl-[acp] + Malonyl-[acyl-carrier protein] => 3-Oxohexanoyl-[acp]. Butyryl-[acp] + Malonyl-[acyl-carrier protein] <=> 3-Oxohexanoyl-[acp] + CO2 + Acyl-carrier protein (R04952, EC 2.3.1.179, 2.3.1.85). Catalysed by fatty acid synthase, animal type: 117232671, FASN1; 3-oxoacyl-[acyl-carrier-protein] synthase II: 117239692.
6) 3-Oxohexanoyl-[acp] <=> (3R)-3-Hydroxyhexanoyl-[acyl-carrier protein]. (3R)-3-Hydroxyhexanoyl-[acyl-carrier protein] + NADP+ <=> 3-Oxohexanoyl-[acp] + NADPH + H+ (R04953, EC 2.3.1.85). Catalysed by fatty acid synthase, animal type: 117232671, FASN1.
7) (3R)-3-Hydroxyhexanoyl-[acyl-carrier protein] <=> trans-Hex-2-enoyl-[acp]. (3R)-3-Hydroxyhexanoyl-[acyl-carrier protein] <=> trans-Hex-2-enoyl-[acp] + H2O (R04954, EC 2.3.1.85). Catalysed by fatty acid synthase, animal type: 117232671, FASN1.
8) trans-Hex-2-enoyl-[acp] <=> Hexanoyl-[acp]. Hexanoyl-[acp] + NADP+ <=> trans-Hex-2-enoyl-[acp] + NADPH + H+ (R04956, EC 2.3.1.85, 1.3.1.-). Catalysed by fatty acid synthase, animal type: 117232671, FASN1; mitochondrial enoyl-[acyl-carrier protein] reductase / trans-2-enoyl-CoA reductase: 117241787.
9) Hexanoyl-[acp] + Malonyl-[acyl-carrier protein] => 3-Oxooctanoyl-[acp]. Hexanoyl-[acp] + Malonyl-[acyl-carrier protein] <=> 3-Oxooctanoyl-[acp] + CO2 + Acyl-carrier protein (R04957, EC 2.3.1.179, 2.3.1.85). Catalysed by fatty acid synthase, animal type: 117232671, FASN1; 3-oxoacyl-[acyl-carrier-protein] synthase II: 117239692.
10) 3-Oxooctanoyl-[acp] <=> (3R)-3-Hydroxyoctanoyl-[acyl-carrier protein]. (3R)-3-Hydroxyoctanoyl-[acyl-carrier protein] + NADP+ <=> 3-Oxooctanoyl-[acp] + NADPH + H+ (R04536, EC 2.3.1.85). Catalysed by fatty acid synthase, animal type: 117232671, FASN1.
11) (3R)-3-Hydroxyoctanoyl-[acyl-carrier protein] <=> trans-Oct-2-enoyl-[acp]. (3R)-3-Hydroxyoctanoyl-[acyl-carrier protein] <=> trans-Oct-2-enoyl-[acp] + H2O (R04537, EC 2.3.1.85). Catalysed by fatty acid synthase, animal type: 117232671, FASN1.
12) trans-Oct-2-enoyl-[acp] <=> Octanoyl-[acp]. Octanoyl-[acp] + NADP+ <=> trans-Oct-2-enoyl-[acp] + NADPH + H+ (R04959, EC 2.3.1.85, 1.3.1.-). Catalysed by fatty acid synthase, animal type: 117232671, FASN1; mitochondrial enoyl-[acyl-carrier protein] reductase / trans-2-enoyl-CoA reductase: 117241787.
13) Octanoyl-[acp] + Malonyl-[acyl-carrier protein] => 3-Oxodecanoyl-[acp]. Octanoyl-[acp] + Malonyl-[acyl-carrier protein] <=> 3-Oxodecanoyl-[acp] + CO2 + Acyl-carrier protein (R04960, EC 2.3.1.179, 2.3.1.85). Catalysed by fatty acid synthase, animal type: 117232671, FASN1; 3-oxoacyl-[acyl-carrier-protein] synthase II: 117239692.
14) 3-Oxodecanoyl-[acp] <=> (3R)-3-Hydroxydecanoyl-[acyl-carrier protein]. (3R)-3-Hydroxydecanoyl-[acyl-carrier protein] + NADP+ <=> 3-Oxodecanoyl-[acp] + NADPH (R04534, EC 2.3.1.85). Catalysed by fatty acid synthase, animal type: 117232671, FASN1.
15) (3R)-3-Hydroxydecanoyl-[acyl-carrier protein] <=> trans-Dec-2-enoyl-[acp]. (3R)-3-Hydroxydecanoyl-[acyl-carrier protein] <=> trans-Dec-2-enoyl-[acp] + H2O (R04535, EC 2.3.1.85). Catalysed by fatty acid synthase, animal type: 117232671, FASN1.
16) trans-Dec-2-enoyl-[acp] <=> Decanoyl-[acp]. Decanoyl-[acp] + NADP+ <=> trans-Dec-2-enoyl-[acp] + NADPH + H+ (R04962, EC 2.3.1.85, 1.3.1.-). Catalysed by fatty acid synthase, animal type: 117232671, FASN1; mitochondrial enoyl-[acyl-carrier protein] reductase / trans-2-enoyl-CoA reductase: 117241787.
17) Decanoyl-[acp] + Malonyl-[acyl-carrier protein] => 3-Oxododecanoyl-[acp]. Decanoyl-[acp] + Malonyl-[acyl-carrier protein] <=> 3-Oxododecanoyl-[acp] + CO2 + Acyl-carrier protein (R04963, EC 2.3.1.179, 2.3.1.85). Catalysed by fatty acid synthase, animal type: 117232671, FASN1; 3-oxoacyl-[acyl-carrier-protein] synthase II: 117239692.
18) 3-Oxododecanoyl-[acp] <=> (3R)-3-Hydroxydodecanoyl-[acyl-carrier protein]. (3R)-3-Hydroxydodecanoyl-[acyl-carrier protein] + NADP+ <=> 3-Oxododecanoyl-[acp] + NADPH + H+ (R04964, EC 2.3.1.85). Catalysed by fatty acid synthase, animal type: 117232671, FASN1.
19) (3R)-3-Hydroxydodecanoyl-[acyl-carrier protein] <=> trans-Dodec-2-enoyl-[acp]. (3R)-3-Hydroxydodecanoyl-[acyl-carrier protein] <=> trans-Dodec-2-enoyl-[acp] + H2O (R04965, EC 2.3.1.85). Catalysed by fatty acid synthase, animal type: 117232671, FASN1.
20) trans-Dodec-2-enoyl-[acp] <=> Dodecanoyl-[acyl-carrier protein]. Dodecanoyl-[acyl-carrier protein] + NADP+ <=> trans-Dodec-2-enoyl-[acp] + NADPH + H+ (R04725, EC 2.3.1.85, 1.3.1.-). Catalysed by fatty acid synthase, animal type: 117232671, FASN1; mitochondrial enoyl-[acyl-carrier protein] reductase / trans-2-enoyl-CoA reductase: 117241787.
21) Dodecanoyl-[acyl-carrier protein] + Malonyl-[acyl-carrier protein] => 3-Oxotetradecanoyl-[acp]. Dodecanoyl-[acyl-carrier protein] + Malonyl-[acyl-carrier protein] <=> 3-Oxotetradecanoyl-[acp] + CO2 + Acyl-carrier protein (R04726, EC 2.3.1.179, 2.3.1.85). Catalysed by fatty acid synthase, animal type: 117232671, FASN1; 3-oxoacyl-[acyl-carrier-protein] synthase II: 117239692.
22) 3-Oxotetradecanoyl-[acp] <=> (3R)-3-Hydroxytetradecanoyl-[acyl-carrier protein]. (3R)-3-Hydroxytetradecanoyl-[acyl-carrier protein] + NADP+ <=> 3-Oxotetradecanoyl-[acp] + NADPH + H+ (R04566, EC 2.3.1.85). Catalysed by fatty acid synthase, animal type: 117232671, FASN1.
23) (3R)-3-Hydroxytetradecanoyl-[acyl-carrier protein] <=> trans-Tetradec-2-enoyl-[acp]. (3R)-3-Hydroxytetradecanoyl-[acyl-carrier protein] <=> trans-Tetradec-2-enoyl-[acp] + H2O (R04568, EC 2.3.1.85). Catalysed by fatty acid synthase, animal type: 117232671, FASN1.
24) trans-Tetradec-2-enoyl-[acp] <=> Tetradecanoyl-[acp]. Tetradecanoyl-[acp] + NADP+ <=> trans-Tetradec-2-enoyl-[acp] + NADPH + H+ (R04967, EC 2.3.1.85, 1.3.1.-). Catalysed by fatty acid synthase, animal type: 117232671, FASN1; mitochondrial enoyl-[acyl-carrier protein] reductase / trans-2-enoyl-CoA reductase: 117241787.
25) Tetradecanoyl-[acp] + Malonyl-[acyl-carrier protein] => 3-Oxohexadecanoyl-[acp]. Tetradecanoyl-[acp] + Malonyl-[acyl-carrier protein] <=> 3-Oxohexadecanoyl-[acp] + CO2 + Acyl-carrier protein (R04968, EC 2.3.1.179, 2.3.1.85). Catalysed by fatty acid synthase, animal type: 117232671, FASN1; 3-oxoacyl-[acyl-carrier-protein] synthase II: 117239692.
26) 3-Oxohexadecanoyl-[acp] <=> (3R)-3-Hydroxypalmitoyl-[acyl-carrier protein]. (3R)-3-Hydroxypalmitoyl-[acyl-carrier protein] + NADP+ <=> 3-Oxohexadecanoyl-[acp] + NADPH + H+ (R04543, EC 2.3.1.85). Catalysed by fatty acid synthase, animal type: 117232671, FASN1.
27) (3R)-3-Hydroxypalmitoyl-[acyl-carrier protein] <=> trans-Hexadec-2-enoyl-[acp]. (3R)-3-Hydroxypalmitoyl-[acyl-carrier protein] <=> trans-Hexadec-2-enoyl-[acp] + H2O (R04544, EC 2.3.1.85). Catalysed by fatty acid synthase, animal type: 117232671, FASN1.
28) trans-Hexadec-2-enoyl-[acp] <=> Hexadecanoyl-[acp]. Hexadecanoyl-[acp] + NADP+ <=> trans-Hexadec-2-enoyl-[acp] + NADPH + H+ (R04970, EC 2.3.1.85, 1.3.1.-). Catalysed by fatty acid synthase, animal type: 117232671, FASN1; mitochondrial enoyl-[acyl-carrier protein] reductase / trans-2-enoyl-CoA reductase: 117241787.

Reaction sequence 2:
1) Acetyl-CoA <=> Malonyl-CoA. ATP + Acetyl-CoA + HCO3- <=> ADP + Orthophosphate + Malonyl-CoA (R00742, EC 6.4.1.2). Catalysed by acetyl-CoA carboxylase / biotin carboxylase 1: ACC (117241816).
2) Malonyl-CoA => Malonyl-[acyl-carrier protein]. Malonyl-CoA + Acyl-carrier protein <=> CoA + Malonyl-[acyl-carrier protein] (R01626, EC 2.3.1.39, 2.3.1.85). Catalysed by [acyl-carrier-protein] S-malonyltransferase: beg (117237539); fatty acid synthase, animal type: 117232671, FASN1.
3) From the substrate of step 1: Acetyl-CoA => Acetyl-[acyl-carrier protein]. Acetyl-CoA + Acyl-carrier protein <=> CoA + Acetyl-[acyl-carrier protein] (R01624, EC 2.3.1.85). Catalysed by fatty acid synthase, animal type: 117232671, FASN1.
4) Acetyl-[acyl-carrier protein] + Malonyl-[acyl-carrier protein] => Acetoacetyl-[acp]. Reaction R04355 (117232671, FASN1, 117239692), as in step 1 of reaction sequence 1.

Further reactions:
* Hexadecanoic acid => Palmitoyl-CoA. ATP + Hexadecanoic acid + CoA <=> AMP + Palmitoyl-CoA + Diphosphate (R01280, EC 6.2.1.3). Catalysed by long-chain-fatty-acid---CoA ligase: Acsl (117230337), 117233596; long-chain-fatty-acid---CoA ligase: bgm (117235086).
* Acyl-[acyl-carrier protein] + Malonyl-[acyl-carrier protein] => 3-Oxoacyl-[acyl-carrier protein]. Acyl-[acyl-carrier protein] + Malonyl-[acyl-carrier protein] <=> 3-Oxoacyl-[acyl-carrier protein] + CO2 + Acyl-carrier protein (R02768, EC 2.3.1.179). Catalysed by 3-oxoacyl-[acyl-carrier-protein] synthase II: 117239692.
* trans-2,3-Dehydroacyl-[acyl-carrier protein] <=> Acyl-[acyl-carrier protein]. Acyl-[acyl-carrier protein] + NADP+ <=> trans-2,3-Dehydroacyl-[acyl-carrier protein] + NADPH + H+ (R01404, EC 1.3.1.-). Catalysed by fatty acid synthase, animal type: 117232671, FASN1; mitochondrial enoyl-[acyl-carrier protein] reductase / trans-2-enoyl-CoA reductase: 117241787.
* Hexadecanoyl-[acp] + Malonyl-[acyl-carrier protein] => 3-Oxostearoyl-[acp]. Hexadecanoyl-[acp] + Malonyl-[acyl-carrier protein] <=> 3-Oxostearoyl-[acp] + Acyl-carrier protein + CO2 (R07762, EC 2.3.1.179). Catalysed by 3-oxoacyl-[acyl-carrier-protein] synthase II: 117239692.
* Tetradecanoyl-[acp] => Tetradecanoic acid. Tetradecanoyl-[acp] + H2O <=> Acyl-carrier protein + Tetradecanoic acid (R08159, EC 3.1.2.14). Catalysed by fatty acid synthase, animal type: 117232671, FASN1.
* Hexadecanoyl-[acp] => Hexadecanoic acid. Hexadecanoyl-[acp] + H2O <=> Acyl-carrier protein + Hexadecanoic acid (R01706, EC 2.3.1.85). Catalysed by fatty acid synthase, animal type: 117232671, FASN1.
* Malonyl-CoA + Acetyl-CoA => Long-chain fatty acid. Acetyl-CoA + n Malonyl-CoA + 2n NADPH + 2n H+ <=> Long-chain fatty acid + n CO2 + 2n NADP+ + (n+1) CoA + n H2O (R05188, EC 2.3.1.85). Catalysed by fatty acid synthase, animal type: 117232671, FASN1.
* Long-chain fatty acid => Long-chain acyl-CoA. ATP + Long-chain fatty acid + CoA <=> AMP + Diphosphate + Long-chain acyl-CoA (R00390, EC 6.2.1.3). Catalysed by long-chain-fatty-acid---CoA ligase: Acsl, 117233596; long-chain-fatty-acid---CoA ligase: bgm.

Other genes on the map:
* ND-ACP (117235372): acyl carrier protein, mitochondrial isoform X1 [K03955]
* 117243426: estradiol 17-beta-dehydrogenase 8 [K13370; EC 1.1.1.62, 1.1.1.239]

This pathway is Fatty acid biosynthesis - Bombus vosnesenskii (yellow-faced bumblebee).
KEGG pathway bvk00061
Class: Metabolism > Lipid metabolism

Modules complete in this genome:
* beta-Oxidation, acyl-CoA synthesis (M00086)
* Fatty acid biosynthesis, initiation (M00082)
* Fatty acid biosynthesis, elongation (M00083)
